Organism: Populus alba x Populus glandulosa

Receptors in cell-cell communication lists:
- Pag.A02G001585.1.v3.1: listed by PlantPhoneDB; from orthologs
- Pag.A19G001008.1.v3.1: listed by PlantPhoneDB; from orthologs
- Pag.B19G001147.1.v3.1: listed by PlantPhoneDB; from orthologs

Ligand: Pag.A04G000677.1.v3.1